Pathway: Ubiquitin mediated proteolysis - Metarhizium robertsii
KEGG pathway maj04120
Organism: Metarhizium robertsii (Eukaryotes > Fungi > Ascomycetes > Sordariomycetes)
The steps and any description are KEGG's general ones. This genome's genes are matched to them by orthology.
Class: Genetic Information Processing > Folding, sorting and degradation

Protein ubiquitination plays an important role in eukaryotic cellular processes. It mainly functions as a signal for 26S proteasome dependent protein degradation. The addition of ubiquitin to proteins being degraded is performed by a reaction cascade consisting of three enzymes, named E1 (ubiquitin activating enzyme), E2 (ubiquitin conjugating enzyme), and E3 (ubiquitin ligase). Each E3 has specificity to its substrate, or proteins to be targeted by ubiquitination. Many E3s are discovered in eukaryotes and they are classified into four types: HECT type, U-box type, single RING-finger type, and multi-subunit RING-finger type. Multi-subunit RING-finger E3s are exemplified by cullin-Rbx E3s and APC/C. They consist of a RING-finger-containing subunit (RBX1 or RBX2) that functions to bind E2s, a scaffold-like cullin molecule, adaptor proteins, and a target recognizing subunit that binds substrates.

Genes:
* MAA_02160: KLTH0E05852p-like protein [K08770]
* MAA_11504: hypothetical protein [K02927]
* MAA_04702: ubiquitin/small ribosomal subunit protein 31 fusion protein [K02977]
* MAA_10762: hypothetical protein [K03178; EC 6.2.1.45]
* MAA_03516: Molybdenum cofactor biosynthesis, MoeB [K10684; EC 6.2.1.45]
* MAA_02552: Ubiquitin-activating enzyme, E1, active site protein [K10685; EC 6.2.1.45]
* MAA_04332: NEDD8-activating enzyme E1 catalytic subunit [K10686; EC 6.2.1.64]
* MAA_06481: Ubiquitin-conjugating enzyme, active site protein [K10573; EC 2.3.2.23]
* MAA_00522: Ubiquitin-conjugating enzyme, active site protein [K06688; EC 2.3.2.23]
